AGORA2 Enterococcus flavescens ERR2221403, a genome-scale metabolic model of Enterococcus flavescens ERR2221403: subsystems with one or two reactions

Benzoate degradation
- 2-Hydroxymuconate ⇌ 4-Oxalocrotonate in the cytosol. 4-oxalocrotonate tautomerase (EC 5.3.2.6), encoded by ERR2221403.contigs.RAST.CDS.876.
- 2-Carboxy-2,5-dihydro-5-oxofuran-2-acetate + H+ → 5-Oxo-4,5-dihydrofuran-2-acetate + CO2 in the cytosol. 4-carboxymuconolactone decarboxylase (EC 4.1.1.44), encoded by ERR2221403.contigs.RAST.CDS.1002.

Butanoate metabolism
- (S)-2-Acetolactate + H+ → (R)-Acetoin + CO2 in the cytosol. acetolactate decarboxylase (EC 4.1.1.5), encoded by ERR2221403.contigs.RAST.CDS.3293.
- H2O + NADP+ + Succinic semialdehyde ⇌ 2 H+ + NADPH + Succinate in the cytosol. succinate-semialdehyde dehydrogenase (NADP), reversible (EC 1.2.1.16), encoded by ERR2221403.contigs.RAST.CDS.1370.

Ascorbate and aldarate metabolism
- L-ascorbate-6-phosphate + H2O → 3-keto-L-gulonate-6-phosphate + H+ in the cytosol. L-ascorbate 6-phosphate lactonase (EC 3.1.1.-), encoded by ERR2221403.contigs.RAST.CDS.3321.

Biotin metabolism
- Holocarboxylase (biotin covalent bound to Lys residue of apoC) + ATP + Bicarbonate → ADP + Carboxybiotin-carboxyl-carrier protein + H+ + phosphate in the cytosol. biotin-carboxyl-carrier-protein:carbon-dioxide ligase (ADP-forming), encoded by ERR2221403.contigs.RAST.CDS.855 and ERR2221403.contigs.RAST.CDS.460 and ERR2221403.contigs.RAST.CDS.857 and unknown gene.

Heme synthesis
- Coproporphyrinogen III + 2 H+ + O2 → 2 CO2 + 2 H2O + Protoporphyrinogen IX in the cytosol. Coproporphyrinogen Oxidase (O2 Required) (EC 1.3.3.3), encoded by ERR2221403.contigs.RAST.CDS.893.

tRNA Charging
- ATP + L-glutamate + tRNA (Glu) → AMP + L-Glutamyl-tRNA(Glu) + Diphosphate in the cytosol. Glutamyl-tRNA synthetase (EC 6.1.1.17), encoded by ERR2221403.contigs.RAST.CDS.570.

Biosynthesis of siderophore group nonribosomal peptides
- H2O + Isochorismate → 2,3-Dihydro-2,3-dihydroxybenzoate + Pyruvate in the cytosol. isochorismatase (EC 3.3.2.1), encoded by ERR2221403.contigs.RAST.CDS.3440.

Oxidative phosphorylation
- H2O + Diphosphate → H+ + 2 phosphate in the cytosol. Inorganic Diphosphatase (EC 3.6.1.1), encoded by ERR2221403.contigs.RAST.CDS.2161.

Lipoate metabolism
- ATP + Lipoate ⇌ lipoyl-AMP(1-) + Diphosphate in the cytosol. RE1944 (EC 2.3.1.65), encoded by ERR2221403.contigs.RAST.CDS.2260 or ERR2221403.contigs.RAST.CDS.2462.

Lipopolysaccharide biosynthesis
- dTDP-4-dehydro-6-deoxy-L-mannose(2-) + H+ + NADPH ⇌ dTDP-L-rhamnose + NADP+ in the cytosol. dTDP-4-dehydrorhamnose reductase, reversible (EC 1.1.1.133), encoded by ERR2221403.contigs.RAST.CDS.1943.

Thiamine metabolism
- ATP + L-cysteine + 1-deoxy-D-xylulose 5-phosphate + L-tyrosine → 4-Hydroxy-benzyl alcohol + 4-Methyl-5-(2-phosphoethyl)-thiazole + L-alanine + AMP + CO2 + H2O + H+ + Diphosphate in the cytosol. thiazole phosphate synthesis, encoded by unknown genes and (ERR2221403.contigs.RAST.CDS.3082 or ERR2221403.contigs.RAST.CDS.1180) and unknown genes.
- ATP + Thiamin → AMP + H+ + Thiamine diphosphate in the cytosol. Thiamin Pyrophosphokinase (Ec 2.7.6.2), encoded by ERR2221403.contigs.RAST.CDS.513.

Others
- H2O + Peptide-L-methionine + Oxidized thioredoxin ⇌ Peptide-L-methionine (R)-S-oxide + Reduced thioredoxin in the cytosol. Peptide-methionine thioredoxin-disulfide S-oxidoreductase, encoded by ERR2221403.contigs.RAST.CDS.3153.

Sulfur metabolism
- H+ + NADPH + Oxidized thioredoxin ⇌ NADP+ + Reduced thioredoxin in the cytosol. Thioredoxin reductase (EC 1.8.1.9), encoded by ERR2221403.contigs.RAST.CDS.2627 or ERR2221403.contigs.RAST.CDS.2874 or ERR2221403.contigs.RAST.CDS.2492.